Vesicle trafficking > exocytic trafficking > secretory vesicle trafficking > ECHIDNA-YIP trafficking complex > component ECHIDNA
Brassica napus, MapMan bin assignment (PLAZA 5.0)

Identifier: 22.5.3.2.1
Parent bin: Vesicle trafficking > exocytic trafficking > secretory vesicle trafficking > ECHIDNA-YIP trafficking complex

Genes assigned to this bin (5):
A06p06050, A08p34670, C05p07320, C08p12620, C08p49520
